A KEGG organism pathway
Organism: Gallus gallus (chicken) (Eukaryotes > Animals > Birds > Galliformes)
Genes are placed on KEGG's reference pathway by orthology. The organism may not use every step.

[Reaction sequence 1]
1. D-Galactose <=> alpha-D-Galactose (R10619, EC 5.1.3.3). Catalysed by aldose 1-epimerase: GALM (426268).
2. alpha-D-Galactose => alpha-D-Galactose 1-phosphate. ATP + alpha-D-Galactose <=> ADP + alpha-D-Galactose 1-phosphate (R01092, EC 2.7.1.6). Catalysed by galactokinase: GALK1 (417373).
3. alpha-D-Galactose 1-phosphate + UDP-glucose <=> UDP-alpha-D-galactose + D-Glucose 1-phosphate. UDP-glucose + alpha-D-Galactose 1-phosphate <=> D-Glucose 1-phosphate + UDP-alpha-D-galactose (R00955, EC 2.7.7.12). Catalysed by UDPglucose--hexose-1-phosphate uridylyltransferase: GALT (431509).
4. UDP-alpha-D-galactose <=> UDP-glucose. UDP-glucose <=> UDP-alpha-D-galactose (R00291, EC 5.1.3.2). Catalysed by UDP-glucose 4-epimerase: GALE (419686).

[Further reactions]
D-Galactose <=> Galactitol. D-Galactose + NADH + H+ <=> Galactitol + NAD+ (R01093, EC 1.1.1.21). Catalysed by aldehyde reductase: AKR1B1 (418169), AKR1E2 (418171), AKR1B1L (425137), AKR1B10 (395338), AKR1B10L3 (418170), AKR1B10L4 (772271).
D-Tagatose 6-phosphate <=> D-Tagatose 1,6-bisphosphate. D-Tagatose 6-phosphate + ATP <=> D-Tagatose 1,6-bisphosphate + ADP (R03236, EC 2.7.1.11). Catalysed by 6-phosphofructokinase 1: PFKL (769850), PFKM (374064), PFKP (428411).
D-Tagatose 6-phosphate <=> D-Tagatose 1,6-bisphosphate. CTP + D-Tagatose 6-phosphate <=> CDP + D-Tagatose 1,6-bisphosphate (R03237, EC 2.7.1.11). Catalysed by 6-phosphofructokinase 1: PFKL, PFKM, PFKP.
D-Tagatose 6-phosphate <=> D-Tagatose 1,6-bisphosphate. UTP + D-Tagatose 6-phosphate <=> UDP + D-Tagatose 1,6-bisphosphate (R03238, EC 2.7.1.11). Catalysed by 6-phosphofructokinase 1: PFKL, PFKM, PFKP.
D-Tagatose 6-phosphate <=> D-Tagatose 1,6-bisphosphate. ITP + D-Tagatose 6-phosphate <=> IDP + D-Tagatose 1,6-bisphosphate (R03239, EC 2.7.1.11). Catalysed by 6-phosphofructokinase 1: PFKL, PFKM, PFKP.
D-Galactose <=> Galactitol. D-Galactose + NADPH + H+ <=> Galactitol + NADP+ (R01095, EC 1.1.1.21). Catalysed by aldehyde reductase: AKR1B1, AKR1E2, AKR1B1L, AKR1B10, AKR1B10L3, AKR1B10L4.
UDP-alpha-D-galactose => Lactose. UDP-alpha-D-galactose + D-Glucose <=> UDP + Lactose (R00503, EC 2.4.1.22). Catalysed by beta-1,4-galactosyltransferase 1: B4GALT1 (396121); beta-1,4-galactosyltransferase 2: B4GALT2 (396122).
Lactose => alpha-D-Glucose + D-Galactose. Lactose + H2O <=> alpha-D-Glucose + D-Galactose (R01678, EC 3.2.1.108, 3.2.1.23). Catalysed by lactase-phlorizin hydrolase: LCT (424294); beta-galactosidase: GLB1 (420720).
alpha-D-Glucose <=> alpha-D-Glucose 6-phosphate. ATP + alpha-D-Glucose <=> ADP + alpha-D-Glucose 6-phosphate (R01786, EC 2.7.1.1, 2.7.1.2). Catalysed by hexokinase: HK1 (373889), HK2 (374044), HKDC1 (423698), HK3 (768421); glucokinase: GCK (430370).
alpha-D-Glucose 6-phosphate <=> alpha-D-Glucose. alpha-D-Glucose 6-phosphate + H2O <=> alpha-D-Glucose + Orthophosphate (R01788, EC 3.1.3.9). Catalysed by glucose-6-phosphatase: G6PC (100857298), G6PC2 (424171), G6PC3 (100859356).
alpha-D-Galactosyl-(1->3)-1D-myo-inositol <=> D-Galactose + myo-Inositol. alpha-D-Galactosyl-(1->3)-1D-myo-inositol + H2O <=> myo-Inositol + D-Galactose (R01194, EC 3.2.1.22). Catalysed by alpha-galactosidase: GLA (422188).
Raffinose => Sucrose. Raffinose + H2O <=> D-Galactose + Sucrose (R01103, EC 3.2.1.22). Catalysed by alpha-galactosidase: GLA.
Sucrose => D-Glucose + D-Fructose. Sucrose + H2O <=> D-Fructose + D-Glucose (R00801, EC 3.2.1.20). Catalysed by alpha-glucosidase: SIIL (417691); maltase-glucoamylase: SI (425007), MGAM (425545); lysosomal alpha-glucosidase: GAA2 (416462), GAA (422082); neutral alpha-glucosidase C: GANC (423232).
Melibiose => D-Galactose + D-Glucose. Melibiose + H2O <=> D-Galactose + D-Glucose (R01101, EC 3.2.1.22). Catalysed by alpha-galactosidase: GLA.
Stachyose => D-Galactose + Raffinose. Stachyose + H2O <=> Raffinose + D-Galactose (R03634, EC 3.2.1.22). Catalysed by alpha-galactosidase: GLA.
D-Gal alpha 1->6D-Gal alpha 1->6D-Glucose => Melibiose + D-Galactose. D-Gal alpha 1->6D-Gal alpha 1->6D-Glucose + H2O <=> D-Galactose + Melibiose (R05549, EC 3.2.1.22). Catalysed by alpha-galactosidase: GLA.
D-Glucose 1-phosphate <=> UDP-glucose. UTP + D-Glucose 1-phosphate <=> Diphosphate + UDP-glucose (R00289, EC 2.7.7.9). Catalysed by UTP--glucose-1-phosphate uridylyltransferase: UGP2 (373900).
D-Glucose 1-phosphate <=> alpha-D-Glucose 6-phosphate (R00959, EC 5.4.2.2). Catalysed by phosphoglucomutase: PGM1 (424691); phosphoglucomutase / phosphopentomutase: PGM2 (426435).
3-beta-D-Galactosyl-sn-glycerol <=> Glycerol + D-Galactose. 3-beta-D-Galactosyl-sn-glycerol + H2O <=> D-Galactose + Glycerol (R01104, EC 3.2.1.22). Catalysed by alpha-galactosidase: GLA.
Epimelibiose <=> D-Mannose + D-Galactose. Epimelibiose + H2O <=> D-Mannose + D-Galactose (R01329, EC 3.2.1.22). Catalysed by alpha-galactosidase: GLA.
Melibiitol <=> D-Sorbitol + D-Galactose. Melibiitol + H2O <=> D-Sorbitol + D-Galactose (R02926, EC 3.2.1.22). Catalysed by alpha-galactosidase: GLA.

The pathway described above: Galactose metabolism - Gallus gallus (chicken)
KEGG pathway gga00052
Class: Metabolism > Carbohydrate metabolism

[Modules complete in this genome]
Galactose degradation, Leloir pathway, galactose => alpha-D-glucose-1P (M00632)
UDP-Gal biosynthesis, Gal => UDP-Gal (M00554)
